Organism: Brevundimonas mediterranea. Proteins placed by automatic annotation (unreviewed entries).

Sub-pathway: 7,8-dihydroneopterin triphosphate from GTP
Step 1 of 1: GTP cyclohydrolase I (EC 3.5.4.16). Genes: folE_2 (BREV_BREV_02807, A0A6G7EIW1), folE_1 (BREV_BREV_00639, A0A7Z8Y6K8)
  GTP + H2O = 7,8-dihydroneopterin 3'-triphosphate + formate + H(+) [RHEA:17473]

Pathway: 7,8-dihydroneopterin triphosphate biosynthesis (cofactor biosynthesis) in Brevundimonas mediterranea.
